Pathway: Carbon fixation pathways in prokaryotes - Hydrogenimonas sp. MAG
KEGG pathway hyo00720
Organism: Hydrogenimonas sp. MAG (Prokaryotes > Bacteria > Campylobacterota > Hydrogenimonas)
Projected from a reference pathway through KEGG orthologs, so not all of it need apply to this organism.
Class: Metabolism > Energy metabolism

Carbon fixation is an important pathway for autotrophs living in various environments. Plants and cyanobacteria fix CO2 as organic compounds using solar energy mainly by the reductive pentose phosphate cycle (also called Calvin cycle, Calvin-Benson cycle, or Calvin-Benson-Bassham cycle). There are, at least, five additional carbon fixation pathways known to exist in autotrophic bacteria and archaea, which differ in reducing compounds, energy source, and oxygen sensitivity of enzymes. (i) The reductive citric acid cycle (Arnon-Buchanan cycle) is found in microaerophiles and anaerobes, such as green sulfur bacteria. In one complete turn of this cycle, four molecules of CO2 are fixed by the enzymes that are sensitive to oxygen, resulting in the production of one molecule of oxaloacetate, which is itself an intermediate of the cycle. (ii) The reductive acetyl-CoA pathway (Wood-Ljungdahl pathway) is found in strictly anaerobic bacteria and archaea (Proteobacteria, Planctomycetes, Spirochaetes, and Euryarchaeota), some of which are methane-forming. A bifunctional enzyme, carbon monoxide dehydrogenase/acetyl-CoA synthase, catalyzes the reactions from CO2 to CO and from CO2 to a methyl group, and then to generate acetyl-CoA. (iii) The 3-hydroxypropionate bicycle is found in some green non-sulphur bacteria of the family Chloroflexaceae. In one complete turn of this bicycle, three molecules of bicarbonate are converted into one molecule of pyruvate. In addition, this bicycle provides the secondary benefit of useful intermediates for biosynthesis: acetyl-CoA, glyoxylate, and succinyl-CoA. (iv) The hydroxypropionate-hydroxybutyrate cycle is found in aerobic Crenarchaeota, Acidianus, Metallosphaera, and Sulfolobales. Some of the intermediates and the carboxylation reactions are the same as in the 3-hydroxypropionate bicycle. One complete turn of this cycle generates two molecules of acetyl-CoA, one of which is reutilized in the the cycle and the other is removed for cell material biosynthesis. (v) The dicarboxylate-hydroxybutyrate cycle was named after its intermediates: succinate (a kind of dicarboxylate) and hydroxybutyrate. This cycle has been found only in Ignicoccus hospitals, a strictly anaerobic hyperthermophilic archaea. Recent genome study suggests that this cycle may exist in Desulfurococcales (to which Ignicoccus belongs) and Thermoproteales (a taxon close to the origin of archaea). The first half of the cycle, from acetyl-CoA to succinate-CoA, corresponds to the reductive citric acid cycle and the latter half of the cycle, from succinate-CoA to two molecules of acetyl-CoA, corresponds to the hydroxypropionate-hydroxybutyrate cycle.

Phosphate acetyltransferase-acetate kinase pathway, acetyl-CoA => acetate (module M00579, complete in this genome)
(1) Acetyl-CoA <=> Acetyl phosphate. Acetyl-CoA + Orthophosphate <=> CoA + Acetyl phosphate (R00230, EC 2.3.1.8). Catalysed by phosphate acetyltransferase: NNO_1416.
(2) Acetyl phosphate <=> Acetate. ATP + Acetate <=> ADP + Acetyl phosphate (R00315, EC 2.7.2.1). Catalysed by acetate kinase: NNO_1415.

Reductive citrate cycle (Arnon-Buchanan cycle) (module M00173, partly present)
(1) Acetyl-CoA => Pyruvate. 2 Reduced ferredoxin + Acetyl-CoA + CO2 + 2 H+ <=> 2 Oxidized ferredoxin + Pyruvate + CoA (R01196, EC 1.2.7.1, 1.2.7.11). Catalysed by pyruvate ferredoxin oxidoreductase alpha subunit: NNO_0179; pyruvate ferredoxin oxidoreductase beta subunit: NNO_0180; pyruvate ferredoxin oxidoreductase delta subunit: NNO_0178; 2-oxoglutarate/2-oxoacid ferredoxin oxidoreductase subunit alpha: NNO_0851; 2-oxoglutarate/2-oxoacid ferredoxin oxidoreductase subunit beta: NNO_0852. Alternatively: Pyruvate + CoA + Oxidized flavodoxin <=> Acetyl-CoA + CO2 + Reduced flavodoxin (R10866, EC 1.2.8.1). Catalysed by pyruvate synthase (flavodoxin) subunit B: NNO_0180; pyruvate synthase (flavodoxin) subunit D: NNO_0178.
(2) Pyruvate => Phosphoenolpyruvate. ATP + Pyruvate + H2O <=> AMP + Phosphoenolpyruvate + Orthophosphate (R00199, EC 2.7.9.2). Catalysed by pyruvate, water dikinase: NNO_1236.
(3) Phosphoenolpyruvate => Oxaloacetate. Reaction R00345. No gene is listed for this step.
Alternative to steps 2-3: Pyruvate => Oxaloacetate. ATP + Pyruvate + HCO3- <=> ADP + Orthophosphate + Oxaloacetate (R00344, EC 6.4.1.1). Catalysed by pyruvate carboxylase subunit B: NNO_1528.
(4) Oxaloacetate => (S)-Malate. (S)-Malate + NAD+ <=> Oxaloacetate + NADH + H+ (R00342, EC 1.1.1.37). Catalysed by malate dehydrogenase: NNO_0844.
(5) (S)-Malate <=> Fumarate. (S)-Malate <=> Fumarate + H2O (R01082, EC 4.2.1.2). Catalysed by fumarate hydratase subunit alpha: NNO_0845; fumarate hydratase subunit beta: NNO_0846.
(6) Fumarate <=> Succinate. Quinone + Succinate <=> Hydroquinone + Fumarate (R02164, EC 1.3.5.1). Catalysed by succinate dehydrogenase flavoprotein subunit: NNO_1113; succinate dehydrogenase iron-sulfur subunit: NNO_1114; succinate dehydrogenase cytochrome b subunit: NNO_1115.
(7) Succinate => Succinyl-CoA. ATP + Succinate + CoA <=> ADP + Orthophosphate + Succinyl-CoA (R00405, EC 6.2.1.5). Catalysed by succinyl-CoA synthetase alpha subunit: NNO_0848; succinyl-CoA synthetase beta subunit: NNO_0847.
(8) Succinyl-CoA => 2-Oxoglutarate. 2 Reduced ferredoxin + Succinyl-CoA + CO2 + 2 H+ <=> 2 Oxidized ferredoxin + 2-Oxoglutarate + CoA (R01197, EC 1.2.7.11, 1.2.7.3). Catalysed by 2-oxoglutarate/2-oxoacid ferredoxin oxidoreductase subunit alpha: NNO_0851; 2-oxoglutarate/2-oxoacid ferredoxin oxidoreductase subunit beta: NNO_0852; 2-oxoglutarate ferredoxin oxidoreductase subunit delta: NNO_0850; 2-oxoglutarate ferredoxin oxidoreductase subunit gamma: NNO_0853.
(9) 2-Oxoglutarate => Isocitrate. Isocitrate + NADP+ <=> 2-Oxoglutarate + CO2 + NADPH + H+ (R00267, EC 1.1.1.42). Catalysed by isocitrate dehydrogenase: NNO_0843.
(10) Isocitrate => cis-Aconitate. Isocitrate <=> cis-Aconitate + H2O (R01900, EC 4.2.1.3). Catalysed by aconitate hydratase 2 / 2-methylisocitrate dehydratase: NNO_0836.
(11) cis-Aconitate => Citrate. Citrate <=> cis-Aconitate + H2O (R01325, EC 4.2.1.3). Catalysed by aconitate hydratase 2 / 2-methylisocitrate dehydratase: NNO_0836.
(12) Citrate => (3S)-Citryl-CoA. Reaction R01322. No gene is listed for this step.
(13) (3S)-Citryl-CoA => Oxaloacetate + Acetyl-CoA. Reaction R00354. No gene is listed for this step.
Alternative to steps 12-13: Citrate => Acetyl-CoA. ATP + Citrate + CoA <=> ADP + Orthophosphate + Acetyl-CoA + Oxaloacetate (R00352, EC 2.3.3.8). Catalysed by ATP-citrate lyase alpha-subunit: NNO_1443; ATP-citrate lyase beta-subunit: NNO_1444.

Further reactions
Acetyl-CoA => Malonyl-CoA. ATP + Acetyl-CoA + HCO3- <=> ADP + Orthophosphate + Malonyl-CoA (R00742, EC 6.4.1.2). Catalysed by acetyl-CoA carboxylase, biotin carboxylase subunit: NNO_0139; acetyl-CoA carboxylase carboxyl transferase subunit alpha: NNO_0290; acetyl-CoA carboxylase carboxyl transferase subunit beta: NNO_0672; acetyl-CoA carboxylase biotin carboxyl carrier protein: NNO_0138.
CO2 => Formate. Formate + NADP+ <=> CO2 + NADPH + H+ (R00134, EC 1.17.1.10). Catalysed by formate dehydrogenase (NADP+) beta subunit: NNO_1954.
10-Formyltetrahydrofolate => 5,10-Methenyltetrahydrofolate. 5,10-Methenyltetrahydrofolate + H2O <=> 10-Formyltetrahydrofolate + H+ (R01655, EC 3.5.4.9). Catalysed by methylenetetrahydrofolate dehydrogenase (NADP+) / methenyltetrahydrofolate cyclohydrolase: NNO_1293.
5,10-Methenyltetrahydrofolate => 5,10-Methylenetetrahydrofolate. 5,10-Methylenetetrahydrofolate + NADP+ <=> 5,10-Methenyltetrahydrofolate + NADPH (R01220, EC 1.5.1.5). Catalysed by methylenetetrahydrofolate dehydrogenase (NADP+) / methenyltetrahydrofolate cyclohydrolase: NNO_1293.
Acetate => Acetyl-CoA. ATP + Acetate + CoA <=> AMP + Diphosphate + Acetyl-CoA (R00235, EC 6.2.1.1). Catalysed by acetyl-CoA synthetase: NNO_1565.

Modules complete in this genome
Phosphate acetyltransferase-acetate kinase pathway, acetyl-CoA => acetate (M00579)
